Lipoprotein biosynthesis (diacylglyceryl transfer) in Tepidimonas alkaliphilus

Class: Protein modification. Proteins placed by automatic annotation (unreviewed entries).

Member: phosphatidylglycerol--prolipoprotein diacylglyceryl transferase (EC 2.5.1.145). Genes: lgt (Talka_01757, A0A554W5Z7)
  L-cysteinyl-[prolipoprotein] + a 1,2-diacyl-sn-glycero-3-phospho-(1'-sn-glycerol) = an S-1,2-diacyl-sn-glyceryl-L-cysteinyl-[prolipoprotein] + sn-glycerol 1-phosphate + H(+) [RHEA:56712]
